Lipoprotein biosynthesis (signal peptide cleavage) in Microbacterium schleiferi

Class: Protein modification. Proteins placed by automatic annotation (unreviewed entries).

Other members. Genes: lspA (IT882_05605, A0A7S8RIK1), lspA (IT882_06260, A0A7S8RIN2), lspA (IT882_08105, A0A7S8RIR0)
